A KEGG organism pathway
Organism: Lactobacillus johnsonii DPC 6026 (Prokaryotes > Bacteria > Bacilli > Lactobacillus)
The steps and any description are KEGG's general ones. This genome's genes are matched to them by orthology.

[Genes]
* LJP_1312c: UDP-N-acetylglucosamine--dolichyl-phosphate N-acetylglucosaminephosphotransferase [K02851; EC 2.7.8.33, 2.7.8.35]

Name of this pathway: Exopolysaccharide biosynthesis - Lactobacillus johnsonii DPC 6026
KEGG pathway ljh00543
Class: Metabolism > Glycan biosynthesis and metabolism
